Organism: Pseudoroseicyclus tamaricis. Proteins placed by automatic annotation (unreviewed entries).

Sub-pathway: L-homocysteine from S-adenosyl-L-homocysteine
Step 1 of 1: adenosylhomocysteinase (EC 3.13.2.1). Genes: ahcY (GZA08_16880, A0A6B2JM37)
  S-adenosyl-L-homocysteine + H2O = L-homocysteine + adenosine [RHEA:21708]

Pathway: L-homocysteine biosynthesis (amino-acid biosynthesis) in Pseudoroseicyclus tamaricis.
